Organism: Sutterella megalosphaeroides 6FBBBH3, genome GCF_003609995.1 (Betaproteobacteria); 9 of 10 orthologous groups of one pathway present.

- PyrB, Asparta (COG0540; Hte carbamoyltransferase, catalytic subunit): S6FBBBH3_RS08925 (WP_120177416.1, 342 aa)
- AllB, Dihydroorotase (COG0044; EC 3.5.2.3): S6FBBBH3_RS05245 (WP_120176746.1, 381 aa), S6FBBBH3_RS08690 (WP_232008773.1, 470 aa)
- PyrD, Dihydroorotate dehydrogenase (COG0167; EC 1.3.5.2): S6FBBBH3_RS02895 (WP_120176340.1, 352 aa)
- PyrE, Orotate phosphoribosyltransferase (COG0461; EC 2.4.2.10): S6FBBBH3_RS00915 (WP_120175944.1, 225 aa), S6FBBBH3_RS08220 (WP_120177289.1, 224 aa)
- PyrF, Orotidine-5'-phosphate decarboxylase (COG0284; EC 4.1.1.23): S6FBBBH3_RS02025 (WP_120176192.1, 271 aa)
- Adk, Adenylate kinase (COG0563; EC 2.7.4.3): S6FBBBH3_RS03055 (WP_120176358.1, 217 aa)
- PyrH, Uridylate kinase (COG0528; EC 2.7.4.22): S6FBBBH3_RS04320 (WP_120176582.1, 243 aa)
- Ndk, Nucleoside diphosphate kinase (COG0105; EC 2.7.4.6): S6FBBBH3_RS10120 (WP_120177617.1, 141 aa)
- PyrG, CTP synthase (UTP-ammonia lyase) (COG0504; EC 6.3.4.2): S6FBBBH3_RS03380 (WP_120176412.1, 549 aa)
Not found in this genome: PyrC (COG0418)

Pathway or system: Pyrimidine biosynthesis.
